Alpha-ribazole biosynthesis in Weeksella virosa DSM 16922

Class: Nucleoside biosynthesis. Proteins placed by automatic annotation (unreviewed entries).

Sub-pathway: alpha-ribazole from 5,6-dimethylbenzimidazole
Step 1 of 2: nicotinate-nucleotide--dimethylbenzimidazole phosphoribosyltransferase (EC 2.4.2.21). Genes: Weevi_1969 (F0P1D1)
  5,6-dimethylbenzimidazole + nicotinate beta-D-ribonucleotide = alpha-ribazole 5'-phosphate + nicotinate + H(+) [RHEA:11196]
